DUMP biosynthesis in Tindallia magadiensis

Class: Pyrimidine metabolism. Proteins placed by automatic annotation (unreviewed entries).

Sub-pathway: dUMP from dCTP
Step 1 of 1: dCTP deaminase (dUMP-forming) (EC 3.5.4.30). Genes: dcd (SAMN05192551_10667, A0A1I3FA90)
  dCTP + 2 H2O = dUMP + NH4(+) + diphosphate [RHEA:19205]
